Organism: Planobispora longispora. Proteins placed by automatic annotation (unreviewed entries).

Sub-pathway: L-valine from pyruvate
Step 1 of 4: acetolactate synthase (EC 2.2.1.6). Genes: ilvB (Plo01_51330, A0A8J3RPD4), ilvH (Plo01_51320, A0A8J3RV01)
  2 pyruvate + H(+) = (2S)-2-acetolactate + CO2 [RHEA:25249]
Step 2 of 4: ketol-acid reductoisomerase (NADP(+)) (EC 1.1.1.86); ketol-acid reductoisomerase [NAD(P)(+)] (EC 1.1.1.383). Genes: ilvC1 (Plo01_51310, A0A8J3RRT4)
  (2R)-2,3-dihydroxy-3-methylbutanoate + NADP(+) = (2S)-2-acetolactate + NADPH + H(+) [RHEA:22068]
  (2R,3R)-2,3-dihydroxy-3-methylpentanoate + NADP(+) = (S)-2-ethyl-2-hydroxy-3-oxobutanoate + NADPH + H(+) [RHEA:13493]
Step 3 of 4: dihydroxy-acid dehydratase (EC 4.2.1.9). Genes: ilvD (Plo01_52210, A0A8J3RRZ2)
  (2R,3R)-2,3-dihydroxy-3-methylpentanoate = (S)-3-methyl-2-oxopentanoate + H2O [RHEA:27694]
  (2R)-2,3-dihydroxy-3-methylbutanoate = 3-methyl-2-oxobutanoate + H2O [RHEA:24809]
Step 4 of 4: branched-chain-amino-acid transaminase (EC 2.6.1.42). Genes: ilvE (Plo01_51170, A0A8J3RUY9)
  L-leucine + 2-oxoglutarate = 4-methyl-2-oxopentanoate + L-glutamate [RHEA:18321]
  L-valine + 2-oxoglutarate = 3-methyl-2-oxobutanoate + L-glutamate [RHEA:24813]
  L-isoleucine + 2-oxoglutarate = (S)-3-methyl-2-oxopentanoate + L-glutamate [RHEA:24801]

Pathway: L-valine biosynthesis (amino-acid biosynthesis) in Planobispora longispora.
